# Nitrogen metabolism - Prevotella veroralis
KEGG pathway pvf00910
Organism: Prevotella veroralis (Prokaryotes > Bacteria > Bacteroidota > Prevotella)
Derived from the reference map by orthology, which does not show that the pathway is active here.
Class: Metabolism > Energy metabolism

The biological process of the nitrogen cycle is a complex interplay among different microorganisms catalyzing different reactions, where nitrogen is found in various oxidation states ranging from +5 in nitrate to -3 in ammonia. The core nitrogen cycle involves four reduction pathways and two oxidation pathways. Nitrogen fixation is the process of reducing atmospheric molecular nitrogen to ammonia, a biologically useful reduced form incorporated into amino acids and other vital compounds. The ability of fixing atmospheric nitrogen by the nitrogenase enzyme complex is present in restricted prokaryotes (diazotrophs). The other reduction pathways are assimilatory nitrate reduction and dissimilatory nitrate reduction both for conversion to ammonia, and denitrification. Denitrification is a respiration in which nitrate or nitrite is reduced as a terminal electron acceptor under low oxygen or anoxic conditions, producing gaseous nitrogen compounds (N2, NO and N2O) to the atmosphere. The two oxidation pathways are nitrification and anaerobic ammonium oxidation (anammox). Nitrification is the oxidation of ammonia (NH3) with oxygen into nitrite followed by the oxidation of nitrite into nitrate. The first step is performed by ammonia-oxidizing microorganisms (e.g., Nitrosomonas and Nitrosococcus) and the second step by nitrite-oxidizing microorganisms (e.g., Nitrobacter). Anammox is a biochemical process of oxidizing ammonium (NH4+) into dinitrogen gas (N2) using nitrite as an electron acceptor. It occurs in the anammoxosome, a membrane bound compartment inside the cytoplasm, of anammox bacteria (e.g., Planctomycetes).

## Reactions
  Nitrite => Ammonia. Ammonia + 2 H2O + 6 Ferricytochrome c <=> Nitrite + 6 Ferrocytochrome c + 6 H+ (R05712, EC 1.7.2.2). Catalysed by nitrite reductase (cytochrome c-552): nrfA (J5A55_12105); cytochrome c nitrite reductase small subunit: nrfH (J5A55_12110).
  Ammonia => L-Glutamine. ATP + L-Glutamate + Ammonia <=> ADP + Orthophosphate + L-Glutamine (R00253, EC 6.3.1.2). Catalysed by glutamine synthetase: J5A55_02280, J5A55_07305.
  L-Glutamate <=> Ammonia. L-Glutamate + NADP+ + H2O <=> 2-Oxoglutarate + Ammonia + NADPH + H+ (R00248, EC 1.4.1.13, 1.4.1.4). Catalysed by glutamate dehydrogenase (NADP+): gdhA (J5A55_06705); glutamate synthase (NADPH) small chain: J5A55_09755.
  L-Glutamine => L-Glutamate. 2 L-Glutamate + NADP+ <=> L-Glutamine + 2-Oxoglutarate + NADPH + H+ (R00114, EC 1.4.1.13). Catalysed by glutamate synthase (NADPH) small chain: J5A55_09755.
  Hydroxylamine => Ammonia. Ammonia + NAD+ + H2O <=> Hydroxylamine + NADH + H+ (R00143, EC 1.7.99.1). Catalysed by hydroxylamine reductase: hcp (J5A55_11630).
